Tetrahydrofolate interconversion in Thermosulfuriphilus ammonigenes

Class: One-carbon metabolism. Proteins placed by automatic annotation (unreviewed entries).

Member: glycine hydroxymethyltransferase (EC 2.1.2.1). Genes: glyA (G4V39_07915, A0A6G7PWY0)
  (6R)-5,10-methylene-5,6,7,8-tetrahydrofolate + glycine + H2O = (6S)-5,6,7,8-tetrahydrofolate + L-serine [RHEA:15481]
Member: methylenetetrahydrofolate reductase (NADH) (EC 1.5.1.54); methylenetetrahydrofolate reductase [NAD(P)H] (EC 1.5.1.20). Genes: G4V39_01660 (A0A6G7PU19), G4V39_05945 (A0A6G7PWD7)
  (6S)-5-methyl-5,6,7,8-tetrahydrofolate + NAD(+) = (6R)-5,10-methylene-5,6,7,8-tetrahydrofolate + NADH + H(+) [RHEA:19821]
Member: formate--tetrahydrofolate ligase (EC 6.3.4.3). Genes: fhs (G4V39_01700, A0A6G7PTQ3)
  (6S)-5,6,7,8-tetrahydrofolate + formate + ATP = (6R)-10-formyltetrahydrofolate + ADP + phosphate [RHEA:20221]
Member: methenyltetrahydrofolate cyclohydrolase (EC 3.5.4.9); methylenetetrahydrofolate dehydrogenase (NADP(+)) (EC 1.5.1.5). Genes: folD (G4V39_01695, A0A6G7PUF6)
  (6R)-5,10-methenyltetrahydrofolate + H2O = (6R)-10-formyltetrahydrofolate + H(+) [RHEA:23700]
  (6R)-5,10-methylene-5,6,7,8-tetrahydrofolate + NADP(+) = (6R)-5,10-methenyltetrahydrofolate + NADPH [RHEA:22812]
